EMBL GEMs Mobilicoccus pelagius NBRC 104925: Propanoate metabolism
Organism: Mobilicoccus pelagius NBRC 104925
3 reactions and 6 genes.
The model file names no subsystems; reactions are grouped by the subsystem or pathway that their identifiers have in BiGG, VMH, KEGG or MetaCyc, so a group may be only a fragment of its pathway.

reaction | equation | compartment | EC | gene rule | PMID
ACS2: Acetyl-CoA synthase (propionate) | ATP + CoA + Propionate (n-C3:0) => AMP + Propanoyl-CoA + Diphosphate | cytosol | 6.2.1.17 | WP_009481388.1 or WP_009481455.1 or WP_009481814.1 or WP_009481977.1 | -
PPCOAC: Propionyl-CoA carboxylase | ATP + Bicarbonate + Propanoyl-CoA => ADP + H+ + (S)-Methylmalonyl-CoA + Phosphate | cytosol | 6.4.1.3 | WP_009483098.1 | -
MMTSAO: (S)-Methylmalonate semialdehyde:NAD+ oxidoreductase (CoA-propanoylating) | CoA + NAD+ + (S)-Methylmalonate semialdehyde => CO2 + NADH + Propanoyl-CoA | cytosol | 1.2.1.27 | WP_009482711.1 | -